One subsystem of EMBL GEMs Nocardia mexicana NBRC 108244, a genome-scale metabolic model of Nocardia mexicana NBRC 108244: 5 reactions and 9 genes.
The model file names no subsystems; reactions are grouped by the subsystem or pathway that their identifiers have in BiGG, VMH, KEGG or MetaCyc, so a group may be only a fragment of its pathway.

- H+ + NADPH + Succinic semialdehyde <-> Gamma-hydroxybutyrate + NADP+ in the cytosol. Gamma-hydroxybutyrate dehydrogenase (NADPH) (EC 1.1.1.-, 1.1.1.), encoded by WP_068026173.1.
- Butanoyl-CoA <-> Isobutyryl-CoA in the cytosol. Isobutyryl-CoA mutase (EC 5.4.99.13), encoded by WP_068019317.1 and WP_068019320.1.
- Myo-Inositol + NAD+ -> H+ + NADH + 2-Inosose in the cytosol. Inositol 2-dehydrogenase (EC 1.1.1.18), encoded by WP_068013811.1 or WP_068028939.1.
- Acetoacetate + Succinyl-CoA -> Acetoacetyl-CoA + Succinate in the cytosol. 3-oxoacid CoA-transferase (Succinyl-CoA: acetoacetate) (EC 2.8.3.5), encoded by WP_068016391.1 or (WP_068032624.1 and WP_084520469.1).
- ATP + Phosphate + Pyruvate -> AMP + H+ + Phosphoenolpyruvate + Diphosphate in the cytosol. Pyruvate,phosphate dikinase. (EC 2.7.9.1), encoded by WP_068021045.1.

Genes: WP_068026173.1, WP_068019317.1, WP_068019320.1, WP_068013811.1, WP_068028939.1, WP_068016391.1, WP_068032624.1, WP_084520469.1, WP_068021045.1

Subsystem: Central Metabolism